AGORA2 Ruminococcus gauvreauii DSM 19829: Reactions with no subsystem
Organism: Ruminococcus gauvreauii DSM 19829
5 reactions and 11 genes.

- ADP [cytosol] + 4 H+ [extracellular space] + phosphate [cytosol] => ATP [cytosol] + H2O [cytosol] + 3 H+ [cytosol]. ATP synthase (four protons for one ATP) (EC 3.6.3.14), encoded by g.207264.CDS.3101 and (g.207264.CDS.3283 or g.207264.CDS.659) and unknown gene and g.207264.CDS.3163 and g.207264.CDS.3446 and g.207264.CDS.3407 and g.207264.CDS.3291 and unknown gene and g.207264.CDS.3770.
- H+ + NADH + Riboflavin => NAD+ + Reduced riboflavin in the cytosol. flavin reductase (NAD) (EC 1.5.1.36, 1.5.1.41), encoded by g.207264.CDS.2662.
- 5 H+ + 3 NADH + Nitrite => 2 H2O + 3 NAD+ + Ammonium in the cytosol. nitrite Reductase (NADH) (EC 1.7.1.15), encoded by g.207264.CDS.3719 or g.207264.CDS.3813.
- 5 H+ + 3 NADPH + Nitrite => 2 H2O + 3 NADP+ + Ammonium in the cytosol. Nitrite reductase (NADP) (EC 1.7.1.4), encoded by g.207264.CDS.3719 or g.207264.CDS.3813.
- 0.0079397 10-Formyltetrahydrofolate + 0.0079397 2-Demethylmenaquinone 8 + 0.0079397 5-Methyltetrahydrofolate + 0.0079397 acyl carrier protein + 0.0018061 Peptidoglycan polymer (n subunits) + 0.0079397 Adenosylcobalamin + 0.0018061 Anteisoheptadecanoyllipoteichoic acid (n=24), linked, unsubstituted + 0.0018061 Anteisoheptadecanoyllipoteichoic acid (n=24), linked, N-acetyl-D-glucosamine + 0.0018061 Anteisoheptadecanoyllipoteichoic acid (n=24), linked, D-alanine substituted + 0.0018061 Anteisoheptadecanoyllipoteichoic acid (n=24), linked, glucose substituted + 0.26756 L-alanine + 0.0079397 S-Adenosyl-L-methionine + 0.1934 L-arginine + 0.14833 L-asparagine + 0.14833 L-aspartate + 41.2914 ATP + 0.0079397 calcium(2+) + 0.0079397 Chloride + 0.0085871 cardiolipin (tetraoctadecanoyl, n-C18:0) + 0.0085871 cardiolipin (14-methyl-hexadecanoyl, anteiso-C17) + 0.0085871 cardiolipin (15-methyl-hexadecanoyl, iso-C17) + 0.0079397 CoA + 0.0079397 Co2+ + 0.026124 CTP + 0.0079397 Cu2+ + 0.056954 L-cysteine + 0.014081 dATP + 0.012794 dCTP + 0.012794 dGTP + DNA replication + 0.014081 dTTP + 0.0079397 FAD + 0.0079397 Fe2+ + 0.0079397 Fe3+ + 0.26101 L-glutamine + 0.26101 L-glutamate + 0.40933 Glycine + 0.0018061 glycerol teichoic acid (n=45), linked, unsubstituted + 0.0018061 glycerol teichoic acid (n=45), linked, D-ala substituted + 0.0018061 glycerol teichoic acid (n=45), linked, glucose substituted + 0.0079397 Reduced glutathione + 0.042403 GTP + 41.257 H+ + 0.081948 L-histidine + 0.0018061 Isoheptadecanoyllipoteichoic acid (n=24), linked, unsubstituted + 0.0018061 Isoheptadecanoyllipoteichoic acid (n=24), linked, N-acetyl-D-glucosamine + 0.0018061 Isoheptadecanoyllipoteichoic acid (n=24), linked, D-alanine substituted + 0.0018061 Isoheptadecanoyllipoteichoic acid (n=24), linked, glucose substituted + 0.27043 L-isoleucine + 0.0079397 potassium + 0.34746 L-leucine + 0.3237 L-lysine + 0.1135 L-methionine + 0.0079397 magnesium + 0.0079397 Mn2+ + 0.0079397 Menaquinone 8 + 0.0079397 NAD+ + 0.0079397 NADP+ + 0.0085871 phosphatidylethanolamine (dioctadecanoyl, n-C18:0) + 0.0085871 Phosphatidylethanolamine (14-methyl-hexadecanoyl, anteiso-C17) + 0.0085871 Phosphatidylethanolamine (15-methyl-hexadecanoyl, iso-C17) + 0.0085871 Phosphatidylglycerol (dioctadecanoyl, n-C18:0) + 0.0085871 Phosphatidylglycerol (14-methyl-hexadecanoyl, anteiso-C17) + 0.0085871 Phosphatidylglycerol (15-methyl-hexadecanoyl, iso-C17) + 0.17619 L-phenylalanine + 0.0079397 Protoheme + 0.16103 L-proline + Protein biosynthesis + 0.0079397 Putrescine + 0.0079397 Pyridoxal 5-phosphate + 0.0079397 Ubiquinone-8 + 0.0079397 Riboflavin + RNA transcription + 0.21675 L-serine + 0.0079397 Siroheme + 0.0079397 sulfate + 0.0079397 Spermidine + 0.0018061 Stearoyllipoteichoic acid (n=24), linked, unsubstituted + 0.0018061 Stearoyllipoteichoic acid (n=24), linked, N-acetyl-D-glucosamine + 0.0018061 Stearoyllipoteichoic acid (n=24), linked, D-alanine substituted + 0.0018061 Stearoyllipoteichoic acid (n=24), linked, glucose substituted + 0.0018061 minor teichoic acid (acetylgalactosamine glucose phosphate, n=30) + 0.0079397 5,6,7,8-Tetrahydrofolate + 0.0079397 Thiamine diphosphate + 0.18684 L-threonine + 0.054496 L-tryptophan + 0.11104 L-tyrosine + 0.0018061 Undecaprenyl diphosphate + 0.028225 UTP + 0.30772 L-valine + 0.0079397 Zinc => 0.0072242 Peptidoglycan polymer (n-1 subunits) + 41.257 ADP + 0.0079397 apoprotein + Produced biomass + 0.0079397 Cobinamide + 0.0079397 5,6-Dimethylbenzimidazole + 45.354 H2O + 41.2491 phosphate + 0.18489 Diphosphate in the cytosol. biomass193, no gene assigned.

Genes: g.207264.CDS.3101, g.207264.CDS.3283, g.207264.CDS.659, g.207264.CDS.3163, g.207264.CDS.3446, g.207264.CDS.3407, g.207264.CDS.3291, g.207264.CDS.3770, g.207264.CDS.2662, g.207264.CDS.3719, g.207264.CDS.3813